Organism: Saccharomyces cerevisiae S288C

Components:
1. RNQ1 ([PIN+] prion protein RNQ1, UniProt P25367)
2. LSB1 (LAS seventeen-binding protein 1, UniProt P53281)

Evidence: machine learning method evidence used in automatic assertion (ECO:0008004)

Complex: Predicted complex LSB1-RNQ1
Complex Portal accession: CPX-27783